# Secondary metabolism > terpenoids > isoprenyl diphosphate biosynthesis > geranyl diphosphate synthase complex

Organism: Daucus carota
Source: MapMan bin assignment (PLAZA 5.0)

Secondary metabolism > terpenoids > isoprenyl diphosphate biosynthesis > geranyl diphosphate synthase complex > catalytic subunit LSU/IDS11 (4):
- DCAR_003739
- DCAR_012751
- DCAR_017220
- DCAR_027312

Secondary metabolism > terpenoids > isoprenyl diphosphate biosynthesis > geranyl diphosphate synthase complex > regulatory subunit SSU/IDS12 (1):
DCAR_022830

Identifier: 9.1.3.1
Parent bin: Secondary metabolism > terpenoids > isoprenyl diphosphate biosynthesis
Child terms with annotated genes: Secondary metabolism > terpenoids > isoprenyl diphosphate biosynthesis > geranyl diphosphate synthase complex > catalytic subunit LSU/IDS11 (4); Secondary metabolism > terpenoids > isoprenyl diphosphate biosynthesis > geranyl diphosphate synthase complex > regulatory subunit SSU/IDS12 (1)
